# Protein biosynthesis > ribosome biogenesis > large ribosomal subunit (LSU) > LSU proteome > component RPL6

Organism: Oryza sativa Kitaake
Source: MapMan bin assignment (PLAZA 5.0)

Genes assigned to this bin (2):
- OsKitaake04g165800
- OsKitaake02g228300

Identifier: 17.1.2.1.4
Parent bin: Protein biosynthesis > ribosome biogenesis > large ribosomal subunit (LSU) > LSU proteome
